Histidine metabolism - Parabacteroides vesiculifaciens ASD2025
KEGG pathway pves00340
Organism: Parabacteroides vesiculifaciens ASD2025
Projected from a reference pathway through KEGG orthologs, so not all of it need apply to this organism.
Only part of this genome's gene assignments is listed here.
Class: Metabolism > Amino acid metabolism

Reactions:
- D-erythro-1-(Imidazol-4-yl)glycerol 3-phosphate => 3-(Imidazol-4-yl)-2-oxopropyl phosphate. D-erythro-1-(Imidazol-4-yl)glycerol 3-phosphate <=> 3-(Imidazol-4-yl)-2-oxopropyl phosphate + H2O (R03457, EC 4.2.1.19). Catalysed by imidazoleglycerol-phosphate dehydratase / histidinol-phosphatase: hisB (ACPYIV_05855).
- 3-(Imidazol-4-yl)-2-oxopropyl phosphate <=> L-Histidinol phosphate. L-Histidinol phosphate + 2-Oxoglutarate <=> 3-(Imidazol-4-yl)-2-oxopropyl phosphate + L-Glutamate (R03243, EC 2.6.1.9). Catalysed by histidinol-phosphate aminotransferase: hisC (ACPYIV_05850).
- L-Histidinol phosphate => L-Histidinol. L-Histidinol phosphate + H2O <=> L-Histidinol + Orthophosphate (R03013, EC 3.1.3.15). Catalysed by imidazoleglycerol-phosphate dehydratase / histidinol-phosphatase: hisB.
- L-Histidinol => L-Histidinal. L-Histidinol + NAD+ <=> L-Histidinal + NADH + H+ (R03012, EC 1.1.1.23). Catalysed by histidinol dehydrogenase: hisD (ACPYIV_05845).
- L-Histidinal => L-Histidine. L-Histidinal + H2O + NAD+ <=> L-Histidine + NADH + H+ (R01163, EC 1.1.1.23). Catalysed by histidinol dehydrogenase: hisD.
- N-Formimino-L-glutamate <=> L-Glutamate. 5-Formiminotetrahydrofolate + L-Glutamate <=> Tetrahydrofolate + N-Formimino-L-glutamate (R02287, EC 2.1.2.5). Catalysed by glutamate formiminotransferase / 5-formyltetrahydrofolate cyclo-ligase: ftcD (ACPYIV_12555).
